# Glycolysis / Gluconeogenesis - Anaerohalosphaera lusitana
KEGG pathway alus00010
Organism: Anaerohalosphaera lusitana (Prokaryotes > Bacteria > Planctomycetota > Anaerohalosphaera)
The steps and any description are KEGG's general ones. This genome's genes are matched to them by orthology.
Class: Metabolism > Carbohydrate metabolism

[Pyruvate oxidation, pyruvate => acetyl-CoA (module M00307, complete in this genome)]
(1) Pyruvate + Thiamin diphosphate => 2-(alpha-Hydroxyethyl)thiamine diphosphate. Pyruvate + Thiamin diphosphate <=> 2-(alpha-Hydroxyethyl)thiamine diphosphate + CO2 (R00014, EC 1.2.4.1). Catalysed by pyruvate dehydrogenase E1 component subunit alpha: acoA_2 (STSP2_02808); pyruvate dehydrogenase E1 component subunit beta: bfmBAB (STSP2_02809).
(2) 2-(alpha-Hydroxyethyl)thiamine diphosphate + Enzyme N6-(lipoyl)lysine <=> [Dihydrolipoyllysine-residue acetyltransferase] S-acetyldihydrolipoyllysine + Thiamin diphosphate (R03270, EC 1.2.4.1). Catalysed by pyruvate dehydrogenase E1 component subunit alpha: acoA_2; pyruvate dehydrogenase E1 component subunit beta: bfmBAB.
(3) [Dihydrolipoyllysine-residue acetyltransferase] S-acetyldihydrolipoyllysine <=> Acetyl-CoA + Enzyme N6-(dihydrolipoyl)lysine. Acetyl-CoA + Enzyme N6-(dihydrolipoyl)lysine <=> CoA + [Dihydrolipoyllysine-residue acetyltransferase] S-acetyldihydrolipoyllysine (R02569, EC 2.3.1.12). Catalysed by pyruvate dehydrogenase E2 component (dihydrolipoyllysine-residue acetyltransferase): pdhC_1 (STSP2_00163), pdhC_2 (STSP2_02441), pdhC_3 (STSP2_02810).
  Alternative to steps 1-3: Pyruvate => Acetyl-CoA. Pyruvate + CoA + NAD+ <=> Acetyl-CoA + CO2 + NADH + H+ (R00209, EC 1.2.1.104). Catalysed by pyruvate dehydrogenase E1 component subunit alpha: acoA_2; pyruvate dehydrogenase E1 component subunit beta: bfmBAB; dihydrolipoyl dehydrogenase: pdhD_1 (STSP2_02443), pdhD_2 (STSP2_03339); pyruvate dehydrogenase E2 component (dihydrolipoyllysine-residue acetyltransferase): pdhC_1, pdhC_2, pdhC_3. Alternatively: 2 Reduced ferredoxin + Acetyl-CoA + CO2 + 2 H+ <=> 2 Oxidized ferredoxin + Pyruvate + CoA (R01196, EC 1.2.7.1, 1.2.7.11). Catalysed by 2-oxoglutarate/2-oxoacid ferredoxin oxidoreductase subunit alpha: padG (STSP2_01587); 2-oxoglutarate/2-oxoacid ferredoxin oxidoreductase subunit beta: korB (STSP2_01586); pyruvate-ferredoxin/flavodoxin oxidoreductase: nifJ (STSP2_02890). Alternatively: Pyruvate + CoA + Oxidized flavodoxin <=> Acetyl-CoA + CO2 + Reduced flavodoxin (R10866, EC 1.2.8.1). Catalysed by pyruvate-ferredoxin/flavodoxin oxidoreductase: nifJ.
(4) Enzyme N6-(dihydrolipoyl)lysine <=> Enzyme N6-(lipoyl)lysine. Enzyme N6-(dihydrolipoyl)lysine + NAD+ <=> Enzyme N6-(lipoyl)lysine + NADH + H+ (R07618, EC 1.8.1.4). Catalysed by dihydrolipoyl dehydrogenase: pdhD_1, pdhD_2.

[Glycolysis (Embden-Meyerhof pathway), glucose => pyruvate (module M00001, partly present)]
(1) alpha-D-Glucose => alpha-D-Glucose 6-phosphate. ATP + alpha-D-Glucose <=> ADP + alpha-D-Glucose 6-phosphate (R01786, EC 2.7.1.2). Catalysed by glucokinase: glcK_1 (STSP2_02175), glcK_2 (STSP2_02414), bglK (STSP2_02992).
(2) alpha-D-Glucose 6-phosphate <=> D-Fructose 6-phosphate (R13199, EC 5.3.1.9). Catalysed by glucose-6-phosphate isomerase: pgi (STSP2_02037).
(3) D-Fructose 6-phosphate => D-Fructose 1,6-bisphosphate. ATP + D-Fructose 6-phosphate <=> ADP + D-Fructose 1,6-bisphosphate (R00756, EC 2.7.1.11). Catalysed by 6-phosphofructokinase 1: pfp_2 (STSP2_03495); ATP-dependent phosphofructokinase / diphosphate-dependent phosphofructokinase: pfp_1 (STSP2_00415), pfkA1_1 (STSP2_01797), pfkA1_2 (STSP2_02411).
(4) D-Fructose 1,6-bisphosphate <=> Glycerone phosphate + D-Glyceraldehyde 3-phosphate (R01068, EC 4.1.2.13). Catalysed by fructose-bisphosphate aldolase, class II: fba (STSP2_03477); fructose-bisphosphate aldolase, class I: fbaB (STSP2_03190).
(5) Glycerone phosphate <=> D-Glyceraldehyde 3-phosphate. D-Glyceraldehyde 3-phosphate <=> Glycerone phosphate (R01015, EC 5.3.1.1). Catalysed by triosephosphate isomerase (TIM): tpiA (STSP2_00358).
(6) D-Glyceraldehyde 3-phosphate <=> 3-Phospho-D-glyceroyl phosphate. D-Glyceraldehyde 3-phosphate + Orthophosphate + NAD+ <=> 3-Phospho-D-glyceroyl phosphate + NADH + H+ (R01061, EC 1.2.1.12). Catalysed by glyceraldehyde 3-phosphate dehydrogenase (phosphorylating): gap (STSP2_00788).
(7) 3-Phospho-D-glyceroyl phosphate <=> 3-Phospho-D-glycerate. Reaction R01512. No gene is listed for this step.
(8) 3-Phospho-D-glycerate <=> 2-Phospho-D-glycerate. 2-Phospho-D-glycerate <=> 3-Phospho-D-glycerate (R01518, EC 5.4.2.12). Catalysed by 2,3-bisphosphoglycerate-independent phosphoglycerate mutase: gpmI (STSP2_02917); 2,3-bisphosphoglycerate-independent phosphoglycerate mutase: STSP2_02488.
(9) 2-Phospho-D-glycerate <=> Phosphoenolpyruvate. 2-Phospho-D-glycerate <=> Phosphoenolpyruvate + H2O (R00658, EC 4.2.1.11). Catalysed by enolase 1/2/3: eno (STSP2_00004).
(10) Phosphoenolpyruvate => Pyruvate. ATP + Pyruvate <=> ADP + Phosphoenolpyruvate (R00200, EC 2.7.1.40). Catalysed by pyruvate kinase: pyk (STSP2_01541).

[Gluconeogenesis, oxaloacetate => fructose-6P (module M00003, partly present)]
(1) Oxaloacetate => Phosphoenolpyruvate. GTP + Oxaloacetate <=> GDP + Phosphoenolpyruvate + CO2 (R00431, EC 4.1.1.32). Catalysed by phosphoenolpyruvate carboxykinase (GTP): pckG (STSP2_00230). Alternatively: ITP + Oxaloacetate <=> IDP + Phosphoenolpyruvate + CO2 (R00726, EC 4.1.1.32). Catalysed by phosphoenolpyruvate carboxykinase (GTP): pckG.
(2) Phosphoenolpyruvate <=> 2-Phospho-D-glycerate. Reaction R00658 (eno), as in step 9 of module M00001.
(3) 2-Phospho-D-glycerate <=> 3-Phospho-D-glycerate. Reaction R01518 (gpmI, STSP2_02488), as in step 8 of module M00001.
(4) 3-Phospho-D-glycerate <=> 3-Phospho-D-glyceroyl phosphate. Reaction R01512. No gene is listed for this step.
(5) 3-Phospho-D-glyceroyl phosphate <=> D-Glyceraldehyde 3-phosphate. Reaction R01061 (gap), as in step 6 of module M00001.
(6) D-Glyceraldehyde 3-phosphate <=> Glycerone phosphate. Reaction R01015 (tpiA), as in step 5 of module M00001.
(7) Glycerone phosphate + D-Glyceraldehyde 3-phosphate <=> D-Fructose 1,6-bisphosphate. Reaction R01068 (fba, fbaB), as in step 4 of module M00001.
(8) D-Fructose 1,6-bisphosphate => D-Fructose 6-phosphate. Reaction R00762. No gene is listed for this step.

[Further reactions]
  alpha-D-Glucose <=> beta-D-Glucose (R01602, EC 5.1.3.3). Catalysed by aldose 1-epimerase: mro_1 (STSP2_02307), mro_2 (STSP2_02518).
  beta-D-Glucose => beta-D-Glucose 6-phosphate. ATP + beta-D-Glucose <=> ADP + beta-D-Glucose 6-phosphate (R01600, EC 2.7.1.2). Catalysed by glucokinase: glcK_1, glcK_2, bglK.
  alpha-D-Glucose 6-phosphate <=> beta-D-Glucose 6-phosphate (R02739, EC 5.3.1.9). Catalysed by glucose-6-phosphate isomerase: pgi.
  alpha-D-Glucose 6-phosphate <=> beta-D-Fructose 6-phosphate (R02740, EC 5.3.1.9). Catalysed by glucose-6-phosphate isomerase: pgi.
  D-Fructose 6-phosphate <=> D-Fructose 1,6-bisphosphate. Diphosphate + D-Fructose 6-phosphate <=> Orthophosphate + D-Fructose 1,6-bisphosphate (R00764, EC 2.7.1.90). Catalysed by ATP-dependent phosphofructokinase / diphosphate-dependent phosphofructokinase: pfp_1, pfkA1_1, pfkA1_2.
  Pyruvate <=> Phosphoenolpyruvate. ATP + Pyruvate + Orthophosphate <=> AMP + Phosphoenolpyruvate + Diphosphate (R00206, EC 2.7.9.1). Catalysed by pyruvate, orthophosphate dikinase: ppdK (STSP2_01202).
  Ethanol <=> Acetaldehyde. Ethanol + NAD+ <=> Acetaldehyde + NADH + H+ (R00754, EC 1.1.1.1). Catalysed by acetaldehyde dehydrogenase / alcohol dehydrogenase: adhE (STSP2_02149).

[Modules complete in this genome]
  Pyruvate oxidation, pyruvate => acetyl-CoA (M00307)
